Protein biosynthesis > translation initiation
Eragrostis curvula, MapMan bin assignment (PLAZA 5.0)

Identifier: 17.4
Parent bin: Protein biosynthesis
Child terms with annotated genes: Protein biosynthesis > translation initiation > Pre-Initiation Complex (PIC) module (59); Protein biosynthesis > translation initiation > mRNA loading (20); Protein biosynthesis > translation initiation > eIF2A-eIF5B initiator tRNA carrier complex (6)

Protein biosynthesis > translation initiation > Pre-Initiation Complex (PIC) module (59):
EJB05_38939, EJB05_38365, EJB05_54894, EJB05_01650, EJB05_39735, EJB05_46871, EJB05_43097, EJB05_23318, EJB05_12748, EJB05_48860, EJB05_07014, EJB05_03916, EJB05_31855, EJB05_11772, EJB05_28168, EJB05_01555, EJB05_22988, EJB05_36220, EJB05_20388, EJB05_05433, EJB05_11997, EJB05_04825, EJB05_51330, EJB05_10397, EJB05_37296,
EJB05_39704, EJB05_06766, EJB05_13431, EJB05_43593, EJB05_28726, EJB05_56044, EJB05_19255, EJB05_42459, EJB05_19718, EJB05_14938, EJB05_00308, EJB05_19124, EJB05_25435, EJB05_06757, EJB05_34522, EJB05_07804, EJB05_10518, EJB05_13434, EJB05_32715, EJB05_25276, EJB05_58014, EJB05_10066, EJB05_11760, EJB05_22588, EJB05_19665,
EJB05_12762, EJB05_16686, EJB05_23691, EJB05_56937, EJB05_20401, EJB05_38938, EJB05_23306, EJB05_39601, EJB05_12172

Protein biosynthesis > translation initiation > mRNA loading (20):
EJB05_44371, EJB05_11822, EJB05_41385, EJB05_38873, EJB05_25282, EJB05_07257, EJB05_38838, EJB05_39094, EJB05_51325, EJB05_18986, EJB05_20849, EJB05_20862, EJB05_18985, EJB05_22041, EJB05_07133, EJB05_20992, EJB05_39109, EJB05_41404, EJB05_41091, EJB05_38514

Protein biosynthesis > translation initiation > eIF2A-eIF5B initiator tRNA carrier complex (6):
EJB05_55532, EJB05_52603, EJB05_55641, EJB05_20908, EJB05_06649, EJB05_06663
